Vitamin B6 metabolism in Acetatifactor muris GP69
Subsystem of AGORA2 Acetatifactor muris GP69, a genome-scale metabolic model of Acetatifactor muris GP69, version 2.01. It holds 8 reactions and 8 genes.

1. Erythrose 4-phosphate dehydrogenase, EC 1.2.1.72
   D-Erythrose 4-phosphate + H2O + NAD+ <=> 4-Phospho-D-erythronate + 2 H+ + NADH  (cytosol)
   Genes: BN2512_RS21335

2. Pyridoxine biosynthesis glutamine amidotransferase, EC 2.4.2.-
   Glyceraldehyde 3-phosphate + L-glutamine + D-ribulose 5-phosphate(2-) => L-glutamate + 3 H2O + H+ + phosphate + Pyridoxal 5-phosphate  (cytosol)
   Genes: BN2512_RS24340 or BN2512_RS24335

3. O-Phospho-4-hydroxy-L-threonine:2-oxoglutarate aminotransferase, EC 2.6.1.52
   L-glutamate + 2-Oxo-3-hydroxy-4-phosphobutanoate <=> 2-Oxoglutarate + O-Phospho-4-hydroxy-L-threonine  (cytosol)
   Genes: BN2512_RS06115

4. 4-Hydroxy-L-threonine synthase, EC 4.2.3.1
   H2O + O-Phospho-4-hydroxy-L-threonine => 4-Hydroxy-L-threonine + phosphate  (cytosol)
   Genes: BN2512_RS03330

5. NAD-dependent threonine 4-phosphate dehydrogenase, EC 1.1.1.262
   NAD+ + O-Phospho-4-hydroxy-L-threonine <=> 2-Amino-3-oxo-4-phosphonooxybutyrate + H+ + NADH  (cytosol)
   Genes: BN2512_RS08310 or BN2512_RS21695

6. Pyridoxamine Kinase, EC 2.7.1.35
   ATP + Pyridoxamine => ADP + H+ + Pyridoxamine 5-phosphate  (cytosol)
   Genes: BN2512_RS22430

7. Pyridoxal Kinase, EC 2.7.1.35
   ATP + Pyridoxal => ADP + H+ + Pyridoxal 5-phosphate  (cytosol)
   Genes: BN2512_RS22430

8. Pyridoxine Kinase, EC 2.7.1.35
   ATP + Pyridoxine => ADP + H+ + Pyridoxine 5-phosphate  (cytosol)
   Genes: BN2512_RS22430

Genes: BN2512_RS03330, BN2512_RS21335, BN2512_RS06115, BN2512_RS08310, BN2512_RS21695, BN2512_RS24340, BN2512_RS24335, BN2512_RS22430